Organism: Lacicoccus qingdaonensis. Proteins placed by automatic annotation (unreviewed entries).

Sub-pathway: heme O from protoheme
Step 1 of 1: heme o synthase (EC 2.5.1.141). Genes: ctaB (SAMN05216216_10160, A0A1G8ZZK6), ctaB (SAMN05216216_12712, A0A1G9HVQ2)
  heme b + (2E,6E)-farnesyl diphosphate + H2O = Fe(II)-heme o + diphosphate [RHEA:28070]

Pathway: heme O biosynthesis (porphyrin-containing compound metabolism) in Lacicoccus qingdaonensis.
